Lipoprotein biosynthesis (signal peptide cleavage) in Cerasibacillus terrae

Class: Protein modification. Proteins placed by automatic annotation (unreviewed entries).

Other members. Genes: lspA (FHP05_00940, A0A5C8P2L9)
